A KEGG organism pathway
Organism: Arenibacter algicola (Prokaryotes > Bacteria > Bacteroidota > Arenibacter)
Derived from the reference map by orthology, which does not show that the pathway is active here.

Interactions and regulation (reference wiring, genes placed by orthology)
  Key: -> activation, -| inhibition, => induced expression, =| repressed expression, --- binding, -+- dissociation, ..> indirect effect, -/- lost interaction, ... state change.
  Orthophosphate is linked to phoR/AREALGSMS7_01845 [phoR]/AREALGSMS7_04644 [phoR] (relation type not given)
  phoR/AREALGSMS7_01845 [phoR]/AREALGSMS7_04644 [phoR] -> phoP (phosphorylation)
  phoP => AREALGSMS7_04317 [ALP]; AREALGSMS7_03511 [phoD]/AREALGSMS7_03577 [phoD]
  D-Glucose 6-phosphate is linked to uhpC (relation type not given)

Genes
  phoR (AREALGSMS7_00816): alkaline phosphatase synthesis sensor protein PhoR [K07636; EC 2.7.13.3]
  AREALGSMS7_01845: sensor protein kinase WalK [K07636; EC 2.7.13.3]
  AREALGSMS7_04644: sensor protein kinase WalK [K07636; EC 2.7.13.3]
  phoP (AREALGSMS7_00817): alkaline phosphatase synthesis transcriptional regulatory protein PhoP [K07658]
  AREALGSMS7_04317: alkaline phosphatase H [K01077; EC 3.1.3.1]
  AREALGSMS7_03511: PhoD-like phosphatase [K01113; EC 3.1.3.1]
  AREALGSMS7_03577: PhoD-like phosphatase [K01113; EC 3.1.3.1]
  degQ (AREALGSMS7_04681): periplasmic pH-dependent serine endoprotease DegQ [K04771; EC 3.4.21.107]
  AREALGSMS7_02383: outer membrane efflux protein [K07796]
  cusB (AREALGSMS7_02384): cation efflux system protein CusB [K07798]
  cusA (AREALGSMS7_02382): cation efflux system protein CusA [K07787]
  ctaA (AREALGSMS7_03343): heme A synthase [K02259; EC 1.17.99.9]
  dnaA (AREALGSMS7_04674): chromosomal replication initiator protein DnaA [K02313]
  ddpX (AREALGSMS7_00187): D-alanyl-D-alanine dipeptidase [K08641; EC 3.4.13.22]
  AREALGSMS7_02690: endonuclease/exonuclease/phosphatase family protein [K18353]
  uhpC (AREALGSMS7_02096): membrane sensor protein UhpC [K07783]
  ampC (AREALGSMS7_04163): beta-lactamase [K01467; EC 3.5.2.6]
  AREALGSMS7_03175: transcriptional regulatory protein DegU [K07692]
  AREALGSMS7_04022: molecular chaperone [K07346]
  AREALGSMS7_02574: nitrogen regulatory protein P-II [K04751]
  AREALGSMS7_04821: nitrogen regulatory protein P-II [K04751]
  ipuC (AREALGSMS7_02066): glutamate--isopropylamine ligase [K01915; EC 6.3.1.2]
  glnA (AREALGSMS7_04841): glutamine synthetase [K01915; EC 6.3.1.2]
  glnII (AREALGSMS7_04842): glutamine synthetase 2 [K01915; EC 6.3.1.2]
  AREALGSMS7_00890: transcriptional regulatory protein ZraR [K07713]
  phbA (AREALGSMS7_02882): acetyl-CoA acetyltransferase [K00626; EC 2.3.1.9]
  rpoN (AREALGSMS7_02220): RNA polymerase sigma-54 factor [K03092]
  AREALGSMS7_01674: solute-binding protein [K11688]
  dctP (AREALGSMS7_02086): solute-binding protein [K11688]
  AREALGSMS7_01673: tripartite ATP-independent periplasmic transporter, DctQ component [K11689]
  yiaM (AREALGSMS7_02087): 2,3-diketo-L-gulonate TRAP transporter small permease protein YiaM [K11689]
  siaM (AREALGSMS7_01672): sialic acid TRAP transporter large permease protein SiaM [K11690]
  dctM (AREALGSMS7_02088): C4-dicarboxylate TRAP transporter large permease protein DctM [K11690]
  AREALGSMS7_02622: cytochrome c-552 [K08738]
  cyt (AREALGSMS7_02846): cytochrome c-552 [K08738]
  AREALGSMS7_04002: soluble aldose sugar dehydrogenase YliI [K08738]
  AREALGSMS7_04355: cytochrome c-551 [K08738]
  ccoN1 (AREALGSMS7_02125): Cbb3-type cytochrome c oxidase subunit CcoN1 [K15862; EC 7.1.1.9]
  AREALGSMS7_02124: cytochrome cbb3 oxidase subunit CcoQ [K00407]
  ccoP2 (AREALGSMS7_02123): Cbb3-type cytochrome c oxidase subunit CcoP2 [K00406]
  tolC (AREALGSMS7_00696): outer membrane protein TolC [K12340]
  AREALGSMS7_00760: outer membrane channel protein TolC [K12340]
  AREALGSMS7_01270: outer membrane efflux protein [K12340]
  AREALGSMS7_01595: outer membrane channel protein TolC [K12340]
  AREALGSMS7_02307: outer membrane channel protein TolC [K12340]
  AREALGSMS7_03423: outer membrane efflux protein [K12340]
  AREALGSMS7_03616: outer membrane efflux protein [K12340]
  cusC (AREALGSMS7_04058): cation efflux system protein CusC [K12340]
  AREALGSMS7_03247: polysaccharide biosynthesis/export protein [K01991]
  yfkJ (AREALGSMS7_04675): low molecular weight protein-tyrosine-phosphatase YfkJ [K25307; EC 3.1.3.48]
  wzc (AREALGSMS7_03246): tyrosine-protein kinase wzc [K16692; EC 2.7.10.3]
  ptk (AREALGSMS7_04584): tyrosine-protein kinase ptk [K16692; EC 2.7.10.3]
  wecB (AREALGSMS7_03257): UDP-N-acetylglucosamine 2-epimerase [K01791; EC 5.1.3.14]
  wecC (AREALGSMS7_03258): UDP-N-acetyl-D-mannosamine dehydrogenase [K02472; EC 1.1.1.336]
  pemA (AREALGSMS7_01667): pectinesterase A [K01051; EC 3.1.1.11]
  celD (AREALGSMS7_01748): endoglucanase D [K01179; EC 3.2.1.4]
  AREALGSMS7_00479: ECF RNA polymerase sigma factor SigW [K23514]
  AREALGSMS7_00643: RNA polymerase sigma factor CnrH [K23514]
  sigD (AREALGSMS7_01700): ECF RNA polymerase sigma factor SigD [K23514]
  AREALGSMS7_01904: ECF RNA polymerase sigma factor SigW [K23514]
  AREALGSMS7_02061: ECF RNA polymerase sigma factor RpoE [K23514]
  AREALGSMS7_02379: ECF RNA polymerase sigma factor SigR [K23514]
  AREALGSMS7_03032: RNA polymerase sigma factor CnrH [K23514]
  AREALGSMS7_03284: ECF RNA polymerase sigma factor SigH [K23514]
  AREALGSMS7_03952: ECF RNA polymerase sigma factor SigW [K23514]
  AREALGSMS7_00642: fec operon regulator FecR [K07165]
  AREALGSMS7_01901: fec operon regulator FecR [K07165]

Name of this pathway: Two-component system - Arenibacter algicola
KEGG pathway aalg02020
Class: Environmental Information Processing > Signal transduction

Two-component signal transduction systems enable bacteria to sense, respond, and adapt to changes in their environment or in their intracellular state. Each two-component system consists of a sensor protein-histidine kinase (HK) and a response regulator (RR). In the prototypical two-component pathway, the sensor HK phosphorylates its own conserved His residue in response to a signal(s) in the environment. Subsequently, the phosphoryl group of HK is transferred onto a specific Asp residue on the RR. The activated RR can then effect changes in cellular physiology, often by regulating gene expression. Two-component pathways thus often enable cells to sense and respond to stimuli by inducing changes in transcription.
